Organism: Aspergillus thermomutatus. Proteins placed by automatic annotation (unreviewed entries).

Sub-pathway: all-trans-phytoene from geranylgeranyl diphosphate
Step 1 of 1: 15-cis-phytoene synthase (EC 2.5.1.32); lycopene beta-cyclase (EC 5.5.1.19). Genes: CDV56_108150 (A0A397HUN6)
  2 (2E,6E,10E)-geranylgeranyl diphosphate = 15-cis-phytoene + 2 diphosphate [RHEA:34475]
  gamma-carotene = all-trans-beta-carotene [RHEA:32239]
  all-trans-lycopene = gamma-carotene [RHEA:32219]

Pathway: phytoene biosynthesis (carotenoid biosynthesis) in Aspergillus thermomutatus.
